D-alanine biosynthesis in Cognatiyoonia sediminum

Class: Amino-acid biosynthesis. Proteins placed by automatic annotation (unreviewed entries).

Sub-pathway: D-alanine from L-alanine
Step 1 of 1: alanine racemase (EC 5.1.1.1). Genes: SAMN05444003_0289 (A0A1M5LHH0)
  L-alanine = D-alanine [RHEA:20249]
